Organism: Raineyella fluvialis CBA3103, genome GCF_009646095.1 (Actinomycetota); 5 of 8 orthologous groups of one pathway present.

- UbiE, Ubiquinone/menaquinone biosynthesis C-methylase UbiE/MenG (COG2226): Rai3103_RS01355 (WP_153571063.1, 230 aa), Rai3103_RS01855 (WP_153571159.1, 276 aa), Rai3103_RS02955 (WP_228489119.1, 237 aa), Rai3103_RS03170 (WP_153571362.1, 247 aa), Rai3103_RS07050 (WP_153571995.1, 276 aa), Rai3103_RS10400 (WP_153572553.1, 262 aa), Rai3103_RS10490 (WP_153572566.1, 274 aa), Rai3103_RS14380 (WP_153573151.1, 199 aa)
- CypX, Cytochrome P450 (COG2124; EC 1.14.14.46): Rai3103_RS02200 (WP_228489096.1, 381 aa), Rai3103_RS17740 (WP_228488820.1, 190 aa)
- BioF, 7-keto-8-aminopelargonate synthetase (COG0156; EC 2.3.1.47): Rai3103_RS11440 (WP_153572711.1, 1026 aa)
- BioB, Biotin synthase (COG0502; EC 2.8.1.6): Rai3103_RS02665 (WP_153571292.1, 367 aa)
- BirA2, Biotin-protein ligase (COG0340; EC 6.3.4.15): Rai3103_RS01040 (WP_228489059.1, 249 aa)
Not found in this genome: BioW (COG1424), BioA (COG0161), BioD (COG0132)

Pathway or system: Biotin biosynthesis.
